Glycolysis in Pneumocystis wakefieldiae

Class: Carbohydrate degradation. Proteins placed by automatic annotation (unreviewed entries).

Sub-pathway: D-glyceraldehyde 3-phosphate and glycerone phosphate from D-glucose
Step 1 of 4: hexokinase (EC 2.7.1.1); glucokinase (EC 2.7.1.2). Genes: MERGE_000919 (A0A899G529)
  D-glucose + ATP = D-glucose 6-phosphate + ADP + H(+) [RHEA:17825]
  a D-hexose + ATP = a D-hexose 6-phosphate + ADP + H(+) [RHEA:22740]
  D-fructose + ATP = D-fructose 6-phosphate + ADP + H(+) [RHEA:16125]
Step 2 of 4: glucose-6-phosphate isomerase (EC 5.3.1.9). Genes: pgi (MERGE_001589, A0A899G720)
  alpha-D-glucose 6-phosphate = beta-D-fructose 6-phosphate [RHEA:11816]
Step 3 of 4: 6-phosphofructokinase (EC 2.7.1.11). Genes: MERGE_000379 (A0A899FV68)
  beta-D-fructose 6-phosphate + ATP = beta-D-fructose 1,6-bisphosphate + ADP + H(+) [RHEA:16109]
Step 4 of 4: fructose-bisphosphate aldolase (EC 4.1.2.13). Genes: MERGE_001368 (A0A899FYU3)
  beta-D-fructose 1,6-bisphosphate = D-glyceraldehyde 3-phosphate + dihydroxyacetone phosphate [RHEA:14729]

Sub-pathway: pyruvate from D-glyceraldehyde 3-phosphate
Step 1 of 5: glyceraldehyde-3-phosphate dehydrogenase (phosphorylating) (EC 1.2.1.12); glyceraldehyde-3-phosphate dehydrogenase (NAD(P)(+)) (phosphorylating) (EC 1.2.1.59). Genes: MERGE_001449 (A0A899G4J9)
  D-glyceraldehyde 3-phosphate + phosphate + NAD(+) = (2R)-3-phospho-glyceroyl phosphate + NADH + H(+) [RHEA:10300]
Step 3 of 5: phosphoglycerate mutase (2,3-diphosphoglycerate-dependent) (EC 5.4.2.11); phosphoglycerate mutase (2,3-diphosphoglycerate-independent) (EC 5.4.2.12). Genes: MERGE_003067 (A0A899FPQ3)
  (2R)-2-phosphoglycerate = (2R)-3-phosphoglycerate [RHEA:15901]
Step 4 of 5: phosphopyruvate hydratase (EC 4.2.1.11). Genes: MERGE_001120 (A0A899G2E4)
  (2R)-2-phosphoglycerate = phosphoenolpyruvate + H2O [RHEA:10164]
Step 5 of 5: pyruvate kinase (EC 2.7.1.40). Genes: MERGE_000857 (A0A899GCZ7)
  pyruvate + ATP = phosphoenolpyruvate + ADP + H(+) [RHEA:18157]

Not placed at a step:
Other members. Genes: MERGE_003116 (A0A899G3E6)
